Pathway: Exopolysaccharide biosynthesis - Moraxella veridica
KEGG pathway mvf00543
Organism: Moraxella veridica (Prokaryotes > Bacteria > other Gammaproteobacteria > Moraxella)
The steps and any description are KEGG's general ones. This genome's genes are matched to them by orthology.
Only part of this genome's gene assignments is listed here.
Class: Metabolism > Glycan biosynthesis and metabolism

[Genes]
cysE (ACE1C5_05800): serine O-acetyltransferase [K00640; EC 2.3.1.30]
